A KEGG organism pathway
Organism: Cercocebus atys (sooty mangabey) (Eukaryotes > Animals > Mammals > Primates)
The steps and any description are KEGG's general ones. This genome's genes are matched to them by orthology.

Interactions and regulation (reference wiring, genes placed by orthology)
- PTH activates PTH1R.
- PTH1R activates 105585318 [GNAS]/105585319 [GNAS].
- 105585318 [GNAS]/105585319 [GNAS] activates ADCY6/ADCY9.
- ADCY6/ADCY9 activates 3',5'-Cyclic AMP.
- 3',5'-Cyclic AMP activates PRKACG/PRKACB/PRKACA.
- PRKACG/PRKACB/PRKACA activates TRPV5 by phosphorylation.
- Calcitriol binds VDR.
- VDR induces expression of TRPV5, CALB1 and SLC8A3/SLC8A2/SLC8A1.
- Estradiol-17beta binds ESR1.
- ESR1 induces expression of TRPV5, CALB1, ATP2B3 group (ATP2B3, ATP2B4, ATP2B2, ATP2B1, 105598747 [ATP2B]) and SLC8A3/SLC8A2/SLC8A1.
- RAB11A binds TRPV5.
- TRPV5 binds RAB11A.
- KL activates ATP1A2 group (ATP1A2, ATP1A4, ATP1A1, ATP1A3, ATP1B2, ATP1B3, ATP1B4, ATP1B1, FXYD2).
- ATP1A2 group indirectly activates SLC8A3/SLC8A2/SLC8A1.
- KLK1/105595344 [KLK1_2] activates BDKRB2.
- BDKRB2 activates GNAQ.
- GNAQ activates PLCB2 group (PLCB2, PLCB3, PLCB4, PLCB1).
- PLCB2 group activates Diacylglycerol.
- Diacylglycerol activates PRKCA/PRKCB/PRKCG.
- PRKCA/PRKCB/PRKCG activates TRPV5 by phosphorylation.
- KL activates TRPV5.
- Calcium cation binds CALB1.
- Calcium cation dissociates from CALB1.

Genes
- KLK1 (105595342): kallikrein-1 [K01325; EC 3.4.21.35]
- 105595344: kallikrein-2 isoform X1 [K01325; EC 3.4.21.35]
- DNM1 (105576234): dynamin-1 isoform X1 [K01528; EC 3.6.5.5]
- DNM3 (105597552): dynamin-3 isoform X1 [K01528; EC 3.6.5.5]
- FXYD2 (105582458): sodium/potassium-transporting ATPase subunit gamma isoform X1 [K01538]
- ATP1A2 (105589285): sodium/potassium-transporting ATPase subunit alpha-2 isoform X1 [K01539; EC 7.2.2.13]
- ATP1A4 (105589286): sodium/potassium-transporting ATPase subunit alpha-4 isoform X1 [K01539; EC 7.2.2.13]
- ATP1A1 (105596327): sodium/potassium-transporting ATPase subunit alpha-1 isoform X1 [K01539; EC 7.2.2.13]
- ATP1A3 (105598041): sodium/potassium-transporting ATPase subunit alpha-3 isoform X1 [K01539; EC 7.2.2.13]
- ATP1B2 (105582250): sodium/potassium-transporting ATPase subunit beta-2 [K01540]
- ATP1B3 (105586350): sodium/potassium-transporting ATPase subunit beta-3 isoform X1 [K01540]
- ATP1B4 (105598361): protein ATP1B4 isoform X1 [K01540]
- ATP1B1 (105600169): sodium/potassium-transporting ATPase subunit beta-1 [K01540]
- PRKCA (105599331): protein kinase C alpha type isoform X1 [K02677; EC 2.7.11.13]
- BDKRB2 (105596655): B2 bradykinin receptor [K03916]
- PRKACG (105584148): cAMP-dependent protein kinase catalytic subunit gamma [K04345; EC 2.7.11.11]
- PRKACB (105593561): cAMP-dependent protein kinase catalytic subunit beta isoform X1 [K04345; EC 2.7.11.11]
- PRKACA (105601580): cAMP-dependent protein kinase catalytic subunit alpha [K04345; EC 2.7.11.11]
- PTH1R (105573618): parathyroid hormone/parathyroid hormone-related peptide receptor isoform X1 [K04585]
- 105585318: guanine nucleotide-binding protein G(s) subunit alpha [K04632]
- 105585319: guanine nucleotide-binding protein G(s) subunit alpha [K04632]
- GNAQ (105584209): guanine nucleotide-binding protein G(q) subunit alpha [K04634]
- CLTA (105598143): clathrin light chain A [K04644]
- CLTB (105581699): clathrin light chain B [K04645]
- CLTC (105583333): clathrin heavy chain [K04646]
- CLTCL1 (105601299): clathrin heavy chain [K04646]
- TRPV5 (105584636): transient receptor potential cation channel subfamily V member 5 [K04974]
- PTH (105595713): parathyroid hormone [K05261]
- SLC8A3 (105582898): sodium/calcium exchanger 3 isoform X1 [K05849]
- SLC8A2 (105595207): sodium/calcium exchanger 2 isoform X1 [K05849]
- SLC8A1 (105597110): sodium/calcium exchanger 1 isoform X1 [K05849]
- ATP2B3 (105574405): plasma membrane calcium-transporting ATPase 3 isoform X1 [K05850; EC 7.2.2.10]
- ATP2B4 (105575889): plasma membrane calcium-transporting ATPase 4 isoform X1 [K05850; EC 7.2.2.10]
- ATP2B2 (105585782): plasma membrane calcium-transporting ATPase 2 isoform X1 [K05850; EC 7.2.2.10]
- ATP2B1 (105596823): plasma membrane calcium-transporting ATPase 1 isoform X1 [K05850; EC 7.2.2.10]
- 105598747: LOW QUALITY PROTEIN: plasma membrane calcium-transporting ATPase 3-like [K05850; EC 7.2.2.10]
- PLCB2 (105574260): 1-phosphatidylinositol 4,5-bisphosphate phosphodiesterase beta-2 [K05858; EC 3.1.4.11]
- PLCB3 (105577494): 1-phosphatidylinositol 4,5-bisphosphate phosphodiesterase beta-3 isoform X1 [K05858; EC 3.1.4.11]
- PLCB4 (105582089): 1-phosphatidylinositol 4,5-bisphosphate phosphodiesterase beta-4 isoform X1 [K05858; EC 3.1.4.11]
- PLCB1 (105582092): 1-phosphatidylinositol 4,5-bisphosphate phosphodiesterase beta-1 [K05858; EC 3.1.4.11]
- RAB11A (105600992): ras-related protein Rab-11A [K07904]
- ADCY6 (105580404): adenylate cyclase type 6 isoform X1 [K08046; EC 4.6.1.1]
- ADCY9 (105572097): adenylate cyclase type 9 isoform X1 [K08049; EC 4.6.1.1]
- VDR (105580437): vitamin D3 receptor [K08539]
- ESR1 (105588850): estrogen receptor alpha [K08550]
- AP2A2 (105577229): AP-2 complex subunit alpha [K11824]
- AP2A1 (105595307): AP-2 complex subunit alpha [K11824]
- AP2B1 (105589342): AP-2 complex subunit beta-1 [K11825]
- AP2M1 (105573978): AP-2 complex subunit mu-1 [K11826]
- AP2S1 (105595195): AP-2 complex subunit sigma-1 [K11827]
- KL (105587890): LOW QUALITY PROTEIN: klotho [K14756; EC 3.2.1.31]
- CALB1 (105572866): calbindin [K14757]
- PRKCB (105586076): protein kinase C beta type isoform X1 [K19662; EC 2.7.11.13]
- PRKCG (105595654): protein kinase C gamma type [K19663; EC 2.7.11.13]
- DNM2 (105601459): dynamin-2 isoform X1 [K23484; EC 3.6.5.5]

This pathway is Endocrine and other factor-regulated calcium reabsorption - Cercocebus atys (sooty mangabey).
KEGG pathway caty04961
Class: Organismal Systems > Excretory system
